Nicotinate and nicotinamide metabolism - Sphingobium chlorophenolicum
KEGG pathway sch00760
Organism: Sphingobium chlorophenolicum (Prokaryotes > Bacteria > Alphaproteobacteria > Sphingobium)
Genes are placed on KEGG's reference pathway by orthology. The organism may not use every step.
Class: Metabolism > Metabolism of cofactors and vitamins

NAD biosynthesis, aspartate => quinolinate => NAD (module M00115, complete in this genome):
1) L-Aspartate => Iminoaspartate. L-Aspartate + Oxygen <=> Iminoaspartate + Hydrogen peroxide (R00481, EC 1.4.3.16). Catalysed by L-aspartate oxidase: Sphch_2815.
2) Iminoaspartate => Quinolinate. Quinolinate + 2 H2O + Orthophosphate <=> Iminoaspartate + Glycerone phosphate (R04292, EC 2.5.1.72). Catalysed by quinolinate synthase: Sphch_1703.
3) Quinolinate => Nicotinate D-ribonucleotide. Nicotinate D-ribonucleotide + Diphosphate + CO2 <=> Quinolinate + 5-Phospho-alpha-D-ribose 1-diphosphate (R03348, EC 2.4.2.19). Catalysed by nicotinate-nucleotide pyrophosphorylase (carboxylating): Sphch_1702.
4) Nicotinate D-ribonucleotide <=> Deamino-NAD+. ATP + Nicotinate D-ribonucleotide <=> Diphosphate + Deamino-NAD+ (R03005, EC 2.7.7.18). Catalysed by nicotinate-nucleotide adenylyltransferase: Sphch_1914.
5) Deamino-NAD+ => NAD+. ATP + Deamino-NAD+ + Ammonia <=> AMP + Diphosphate + NAD+ (R00189, EC 6.3.1.5). Catalysed by NAD+ synthase: Sphch_2332.

Further reactions:
- Succinate semialdehyde => Succinate. Succinate semialdehyde + NAD+ + H2O <=> Succinate + NADH + H+ (R00713, EC 1.2.1.16). Catalysed by succinate-semialdehyde dehydrogenase / glutarate-semialdehyde dehydrogenase: Sphch_0450, Sphch_3080, Sphch_3471, Sphch_3972, Sphch_4065.
- Succinate semialdehyde => Succinate. Succinate semialdehyde + NADP+ + H2O <=> Succinate + NADPH + H+ (R00714, EC 1.2.1.16, 1.2.1.79). Catalysed by succinate-semialdehyde dehydrogenase / glutarate-semialdehyde dehydrogenase: Sphch_0450, Sphch_3080, Sphch_3471, Sphch_3972, Sphch_4065.
- Nicotinate D-ribonucleotide => Nicotinate D-ribonucleoside. Nicotinate D-ribonucleotide + H2O <=> Nicotinate D-ribonucleoside + Orthophosphate (R03346, EC 3.1.3.5). Catalysed by 5'/3'-nucleotidase: Sphch_0243.
- Deamino-NAD+ => Nicotinate D-ribonucleotide. Deamino-NAD+ + H2O <=> AMP + Nicotinate D-ribonucleotide (R03004, EC 3.6.1.22, 3.6.1.9). Catalysed by NAD+ diphosphatase: Sphch_2079; nucleoside triphosphate diphosphatase: Sphch_0709.
- NAD+ => Nicotinamide D-ribonucleotide. NAD+ + H2O <=> AMP + Nicotinamide D-ribonucleotide (R00103, EC 3.6.1.22, 3.6.1.9). Catalysed by NAD+ diphosphatase: Sphch_2079; nucleoside triphosphate diphosphatase: Sphch_0709.
- Nicotinamide D-ribonucleotide <=> NAD+. ATP + Nicotinamide D-ribonucleotide <=> Diphosphate + NAD+ (R00137, EC 2.7.7.18). Catalysed by nicotinate-nucleotide adenylyltransferase: Sphch_1914.
- NAD+ => NADP+. ATP + NAD+ <=> ADP + NADP+ (R00104, EC 2.7.1.23). Catalysed by NAD+ kinase: Sphch_0516.
- NAD+ => Nicotinamide. NAD+ + Histone N6-acetyl-L-lysine + H2O <=> Nicotinamide + Histone-L-lysine + O-Acetyl-ADP-ribose + H+ (R10633, EC 2.3.1.286). Catalysed by NAD-dependent protein deacetylase/lipoamidase: Sphch_1020.
- NAD+ => Nicotinamide. NAD+ + Protein N6-acetyl-L-lysine + H2O <=> Nicotinamide + Protein lysine + O-Acetyl-ADP-ribose + H+ (R10634, EC 2.3.1.286). Catalysed by NAD-dependent protein deacetylase/lipoamidase: Sphch_1020.
- NAD+ <=> NADP+. NADPH + NAD+ + H+ <=> NADP+ + NADH + H+ (R13176, EC 7.1.1.1). Catalysed by proton-translocating NAD(P)+ transhydrogenase subunit alpha: Sphch_2792, Sphch_3041, Sphch_3042; proton-translocating NAD(P)+ transhydrogenase subunit beta: Sphch_2793, Sphch_3040.
- Nicotinamide D-ribonucleotide => Nicotinate D-ribonucleotide. Nicotinamide D-ribonucleotide + H2O <=> Nicotinate D-ribonucleotide + Ammonia (R02322, EC 3.5.1.42). Catalysed by nicotinamide-nucleotide amidase: Sphch_0147, Sphch_0700.
- Nicotinamide D-ribonucleotide => Nicotinamide-beta-riboside. Nicotinamide D-ribonucleotide + H2O <=> Nicotinamide-beta-riboside + Orthophosphate (R02323, EC 3.1.3.5). Catalysed by 5'/3'-nucleotidase: Sphch_0243.

Modules complete in this genome:
- NAD biosynthesis, aspartate => quinolinate => NAD (M00115)
